Organism: Cupriavidus pauculus. Proteins placed by automatic annotation (unreviewed entries).

Sub-pathway: 5-oxo-4,5-dihydro-2-furylacetate from catechol
Step 1 of 3: catechol 1,2-dioxygenase (EC 1.13.11.1). Genes: catA (CYJ10_26285, A0A2N5C610), catA (CYJ10_23850, A0A2N5C7F8), catA (EHF44_23075, A0A3G8H860), catA (FOB72_21620, A0A5P2HBU0)
  catechol + O2 = cis,cis-muconate + 2 H(+) [RHEA:23852]
Step 3 of 3: muconolactone Delta-isomerase (EC 5.3.3.4). Genes: catC (CYJ10_14595, A0A2N5CBN8), catC (CYJ10_15855, A0A2N5CC75), catC (EHF44_24905, A0A3G8H8P5), catC (FOB72_21595, A0A5P2HAQ6)
  (S)-muconolactone = (4,5-dihydro-5-oxofuran-2-yl)-acetate [RHEA:12348]

Pathway: beta-ketoadipate pathway (aromatic compound metabolism) in Cupriavidus pauculus.
